Purine nucleoside salvage in Halocatena pleomorpha

Class: Purine metabolism. Proteins placed by automatic annotation (unreviewed entries).

Member: purine-nucleoside phosphorylase (EC 2.4.2.1). Genes: mtnP (EIK79_16810, A0A3P3R3W1)
  a purine D-ribonucleoside + phosphate = a purine nucleobase + alpha-D-ribose 1-phosphate [RHEA:19805]
